AGORA2 Virgibacillus massiliensis Vm 5: Heme synthesis
Organism: Virgibacillus massiliensis Vm 5
10 reactions and 14 genes.

1. glutamate-1-semialdehyde aminotransferase, EC 5.4.3.8
   L-Glutamate 1-semialdehyde ⇌ 5-Amino-4-oxopentanoate  (cytosol)
   Genes: BN990_RS04580 or BN990_RS21245 or BN990_RS08240 or BN990_RS15830

2. Porphobilinogen Synthase, EC 4.2.1.24
   2 5-Amino-4-oxopentanoate → 2 Water + proton + Porphobilinogen  (cytosol)
   Genes: BN990_RS08235

3. Hydroxymethylbilane Synthase, EC 2.5.1.61, 4.3.1.8
   Water + 4 Porphobilinogen → Hydroxymethylbilane + 4 Ammonium  (cytosol)
   Genes: BN990_RS08225

4. Uroporphyrinogen-Iii Synthase, EC 4.2.1.75
   Hydroxymethylbilane → Water + Uroporphyrinogen III  (cytosol)
   Genes: BN990_RS00800 or BN990_RS08230

5. Uroporphyrinogen Decarboxylase (Uroporphyrinogen Iii), EC 4.1.1.37
   4 proton + Uroporphyrinogen III → 4 Carbon dioxide + Coproporphyrinogen III  (cytosol)
   Genes: BN990_RS14390

6. Coproporphyrinogen Oxidase (O2 Required), EC 1.3.3.3
   Coproporphyrinogen III + 2 proton + O2 → 2 Carbon dioxide + 2 Water + Protoporphyrinogen IX  (cytosol)
   Genes: BN990_RS09090

7. protoporphyrin hydrolase, EC 1.3.3.4
   3 O2 + 2 Protoporphyrinogen IX → 6 Water + 2 Protoporphyrin  (cytosol)
   Genes: BN990_RS14380

8. Ferrochelatase, Cytosol
   Fe2+ + Protoporphyrin → 2 proton + Protoheme  (cytosol)
   Genes: BN990_RS14385

9. Heme O synthase, EC 2.5.1.-
   Farnesyl diphosphate + Water + Protoheme → Heme O + Diphosphate  (cytosol)
   Genes: BN990_RS12220 or BN990_RS06690

10. uroporphyrinogen decarboxylase (uroporphyrinogen I), EC 4.1.1.37
   UroporphyrinogenI + 4 proton → 4 Carbon dioxide + Coproporphyrinogen I  (cytosol)
   Genes: BN990_RS14390